# Cytoskeleton organisation > microtubular network > microtubule Tubulin heterodimer formation > Augmin gamma-Tubulin Ring Complex recruiting complex > component AUG3

Organism: Manihot esculenta
Source: MapMan bin assignment (MapMan store resource 540)

Genes assigned to this bin (1):
- LOC110630182 (AUGMIN subunit 3)

Identifier: 20.1.2.2.3
Parent bin: Cytoskeleton organisation > microtubular network > microtubule Tubulin heterodimer formation > Augmin gamma-Tubulin Ring Complex recruiting complex
